Isopentenyl diphosphate biosynthesis via DXP pathway in Paenactinomyces guangxiensis

Class: Isoprenoid biosynthesis. Proteins placed by automatic annotation (unreviewed entries).

Sub-pathway: isopentenyl diphosphate from 1-deoxy-D-xylulose 5-phosphate
Step 1 of 6: 1-deoxy-D-xylulose-5-phosphate reductoisomerase (EC 1.1.1.267). Genes: dxr (H1191_18370, A0A7W2AAI3)
  2-C-methyl-D-erythritol 4-phosphate + NADP(+) = 1-deoxy-D-xylulose 5-phosphate + NADPH + H(+) [RHEA:13717]
Step 2 of 6: 2-C-methyl-D-erythritol 4-phosphate cytidylyltransferase (EC 2.7.7.60). Genes: ispD (H1191_16355, A0A7W1WTM2)
  2-C-methyl-D-erythritol 4-phosphate + CTP + H(+) = 4-CDP-2-C-methyl-D-erythritol + diphosphate [RHEA:13429]
Step 3 of 6: 4-(cytidine 5'-diphospho)-2-C-methyl-D-erythritol kinase (EC 2.7.1.148). Genes: ispE (H1191_16165, A0A7W2A8P9)
  4-CDP-2-C-methyl-D-erythritol + ATP = 4-CDP-2-C-methyl-D-erythritol 2-phosphate + ADP + H(+) [RHEA:18437]
Step 4 of 6: 2-C-methyl-D-erythritol 2,4-cyclodiphosphate synthase (EC 4.6.1.12). Genes: ispF (H1191_16365, A0A7W1WTQ7)
  4-CDP-2-C-methyl-D-erythritol 2-phosphate = 2-C-methyl-D-erythritol 2,4-cyclic diphosphate + CMP [RHEA:23864]
Step 5 of 6: (E)-4-hydroxy-3-methylbut-2-enyl-diphosphate synthase (flavodoxin) (EC 1.17.7.3). Genes: ispG (H1191_02990, A0A7W2A7M5)
  (2E)-4-hydroxy-3-methylbut-2-enyl diphosphate + oxidized [flavodoxin] + H2O + 2 H(+) = 2-C-methyl-D-erythritol 2,4-cyclic diphosphate + reduced [flavodoxin] [RHEA:43604]
Step 6 of 6: 4-hydroxy-3-methylbut-2-enyl diphosphate reductase (EC 1.17.7.4). Genes: ispH (H1191_06050, A0A7W1WPW9)
  isopentenyl diphosphate + 2 oxidized [2Fe-2S]-[ferredoxin] + H2O = (2E)-4-hydroxy-3-methylbut-2-enyl diphosphate + 2 reduced [2Fe-2S]-[ferredoxin] + 2 H(+) [RHEA:24488]
  dimethylallyl diphosphate + 2 oxidized [2Fe-2S]-[ferredoxin] + H2O = (2E)-4-hydroxy-3-methylbut-2-enyl diphosphate + 2 reduced [2Fe-2S]-[ferredoxin] + 2 H(+) [RHEA:24825]
